Organism: Bradyrhizobium centrolobii. Proteins placed by automatic annotation (unreviewed entries).

Sub-pathway: CO(2) and formate from oxalate
Step 1 of 2: formyl-CoA transferase (EC 2.8.3.16). Genes: frc (AYJ54_09520, A0A176YUV3)
  formyl-CoA + oxalate = oxalyl-CoA + formate [RHEA:16545]

Pathway: oxalate degradation (metabolic intermediate degradation) in Bradyrhizobium centrolobii.
